PpGpp biosynthesis in Shewanella algae

Class: Purine metabolism. Proteins placed by automatic annotation (unreviewed entries).

Sub-pathway: ppGpp from GDP
Step 1 of 1: guanosine-3',5'-bis(diphosphate) 3'-diphosphatase (EC 3.1.7.2). Genes: spoT (NCTC10738_02020, A0A379ZUU7)
  guanosine 3',5'-bis(diphosphate) + H2O = GDP + diphosphate + H(+) [RHEA:14253]
